Alternate Carbon Metabolism in Saccharopolyspora flava DSM 44771
Subsystem of EMBL GEMs Saccharopolyspora flava DSM 44771, a genome-scale metabolic model of Saccharopolyspora flava DSM 44771. It holds 107 reactions and 118 genes.
The model file names no subsystems; reactions are grouped by the subsystem or pathway that their identifiers have in BiGG, VMH, KEGG or MetaCyc, so a group may be only a fragment of its pathway.

1. 2hh24dd hydratase (2HH24DDH1)
   H2O + 2-Hydroxyhepta-2-4-dienedioate => 2,4-Dihydroxyhept-2-enedioate  (cytosol)
   Genes: WP_093415915.1 or WP_093421636.1

2. 2,4-dihydroxyhept-2-ene-1,7-dioic acid aldolase (DHEDAA), EC 4.1.2.52
   2,4-Dihydroxyhept-2-enedioate => Pyruvate + Succinic semialdehyde  (cytosol)
   Genes: WP_093417471.1 or WP_093417765.1

3. 2-dehydro-3-deoxy-6-phosphogalactonate aldolase (DDPGALA), EC 4.1.2.55
   2-Dehydro-3-deoxy-D-galactonate 6-phosphate <=> Glyceraldehyde 3-phosphate + Pyruvate  (cytosol)

4. Methylisocitrate lyase (MCITL2), EC 4.1.3.30
   Methylisocitrate <=> Pyruvate + Succinate  (cytosol)

5. 3-hydroxycinnamate hydroxylase (3HCINNMH), EC 1.14.13.127
   3-hydroxycinnamic acid + H+ + NADH + O2 => 2,3-dihydroxicinnamic acid + H2O + NAD+  (cytosol)
   Genes: WP_093416107.1

6. 2,3-dihydroxycinnamate 1,2-dioxygenase (DHCINDO), EC 1.13.11.16
   2,3-dihydroxicinnamic acid + O2 => H+ + 2-hydroxy-6-ketononatrienedioate  (cytosol)

7. 2-hydroxy-6-ketononotrienedioate hydrolase (HKNTDH), EC 3.7.1.14
   H2O + 2-hydroxy-6-ketononatrienedioate => Fumarate + H+ + 2-Oxopent-4-enoate  (cytosol)
   Genes: WP_093415909.1

8. 2-oxopent-4-enoate hydratase (OP4ENH), EC 4.2.1.80
   H2O + 2-Oxopent-4-enoate => 4-Hydroxy-2-oxopentanoate  (cytosol)
   Genes: WP_093415915.1 or WP_093422454.1

9. 4-hydroxy-2-oxopentanoate aldolase (HOPNTAL), EC 4.1.3.39
   4-Hydroxy-2-oxopentanoate => Acetaldehyde + Pyruvate  (cytosol)
   Genes: WP_093415912.1

10. Aldehyde dehydrogenase (acetaldehyde, NAD) (ALDD2x), EC 1.2.1.5
   Acetaldehyde + H2O + NAD+ => Acetate + 2 H+ + NADH  (cytosol)
   Genes: WP_093413901.1 or WP_093421509.1 or WP_093421728.1 or WP_093422267.1 or WP_093422485.1

11. Aldehyde dehydrogenase (acetaldehyde, NADP) (ALDD2y), EC 1.2.1.5
   Acetaldehyde + H2O + NADP+ => Acetate + 2 H+ + NADPH  (cytosol)
   Genes: WP_093421728.1

12. 3-(3-hydroxy-phenyl)propionate hydroxylase (3HPPPNH), EC 1.14.13.127
   3-(3-hydroxy-phenyl)propionate + H+ + NADH + O2 => 3-(2,3-Dihydroxyphenyl)propanoate + H2O + NAD+  (cytosol)
   Genes: WP_093416107.1

13. 2,3-dihydroxypheylpropionate 1,2-dioxygenase (HPPPNDO), EC 1.13.11.16
   3-(2,3-Dihydroxyphenyl)propanoate + O2 => H+ + 2-Hydroxy-6-oxonona-2,4-diene-1,9-dioate  (cytosol)

14. 2-hydroxy-6-ketonona-2,4-dienedioic acid hydrolase (HKNDDH), EC 3.7.1.14
   H2O + 2-Hydroxy-6-oxonona-2,4-diene-1,9-dioate => H+ + 2-Oxopent-4-enoate + Succinate  (cytosol)
   Genes: WP_093415909.1

15. 5-dehydro-D-gluconate reductase (5DGLCNR), EC 1.1.1.69
   5-Dehydro-D-gluconate + H+ + NADPH <=> D-Gluconate + NADP+  (cytosol)
   Genes: WP_093416445.1 or WP_093417480.1

16. N-acetylmuramate 6-phosphate hydrolase (ACM6PH), EC 4.2.1.126
   N-acetylmuramate 6-phosphate + H2O => N-Acetyl-D-glucosamine 6-phosphate + D-Lactate  (cytosol)
   Genes: WP_093415634.1

17. N-acetylglucosamine-6-phosphate deacetylase (AGDC), EC 3.5.1.25
   N-Acetyl-D-glucosamine 6-phosphate + H2O => Acetate + D-Glucosamine 6-phosphate  (cytosol)
   Genes: WP_093419892.1

18. Alcohol dehydrogenase (methanol) (ALCD1), EC 1.1.1.244
   Methanol + NAD+ <=> Formaldehyde + H+ + NADH  (cytosol)
   Genes: WP_093421730.1

19. Alcohol dehydrogenase (glycerol) (ALCD19), EC 1.1.1.72
   D-Glyceraldehyde + H+ + NADH <=> Glycerol + NAD+  (cytosol)
   Genes: WP_093417350.1 or WP_093418628.1 or WP_093421738.1

20. Glycerol dehydrogenase (GLYCDx), EC 1.1.1.6
   Glycerol + NAD+ => Dihydroxyacetone + H+ + NADH  (cytosol)
   Genes: WP_093416796.1

21. Glycerol kinase (GLYK), EC 2.7.1.30
   ATP + Glycerol => ADP + Glycerol 3-phosphate + H+  (cytosol)
   Genes: WP_093413857.1

22. Alcohol dehydrogenase (butanol) (ALCD4), EC 1.1.1, 1.1.1.-
   NAD+ + Butanol <=> Butanal + H+ + NADH  (cytosol)
   Genes: WP_093421730.1 or WP_093421738.1

23. Aldehyde dehydrogenase (butanal, NAD) (ALDD4)
   Butanal + H2O + NAD+ => Butyrate (n-C4:0) + 2 H+ + NADH  (cytosol)
   Genes: WP_093413901.1

24. Acetyl-CoA:butyrate-CoA transferase (BUTCT), EC 2.8.3.8
   Acetyl-CoA + Butyrate (n-C4:0) => Acetate + Butanoyl-CoA  (cytosol)
   Genes: WP_093415935.1 and WP_093415936.1

25. Aldehyde dehydrogenase (phenylacetaldehyde, NAD) (ALDD19xr), EC 1.2.1.5
   H2O + NAD+ + Phenylacetaldehyde <=> 2 H+ + NADH + Phenylacetic acid  (cytosol)
   Genes: WP_093415960.1

26. Phenylacetate-CoA ligase (PACCOAL), EC 6.2.1.30
   ATP + CoA + Phenylacetic acid => AMP + Phenylacetyl-CoA + Diphosphate  (cytosol)
   Genes: WP_093413661.1 or WP_093418637.1

27. Ring 1,2-phenylacetyl-CoA epoxidase (NADPH) (PACCOAE)
   H+ + NADPH + O2 + Phenylacetyl-CoA => H2O + NADP+ + Ring 1,2-epoxyphenylacetyl-CoA  (cytosol)
   Genes: WP_093413651.1 and WP_093413656.1 and WP_093413658.1 and WP_093414022.1 and WP_093414671.1

28. Ring 1,2-epoxyphenylacetyl-CoA isomerase (oxepin-CoA forming) (REPHACCOAI)
   Ring 1,2-epoxyphenylacetyl-CoA <=> 2-oxepin-2(3H)-ylideneacetyl-CoA  (cytosol)
   Genes: WP_093415051.1

29. Oxepin-CoA hydrolase/ 3-oxo-5,6-dehydrosuberyl-CoA semialdehyde dehydrogenase (NADP+) (OXCOAHDH)
   2-oxepin-2(3H)-ylideneacetyl-CoA + 2 H2O + NADP+ => 3-oxo-5,6-dehydrosuberyl-CoA + 2 H+ + NADPH  (cytosol)
   Genes: WP_093413660.1

30. 3-oxo-5,6-dehydrosuberyl-CoA thiolase (OXDHCOAT), EC 2.3.1.223
   3-oxo-5,6-dehydrosuberyl-CoA + CoA => 2,3-dehydroadipyl-CoA + Acetyl-CoA  (cytosol)
   Genes: WP_093415051.1 and WP_093423411.1

31. 2,3-dehydroadipyl-CoA hydratase (DHACOAH), EC 4.2.1.17
   2,3-dehydroadipyl-CoA + H2O <=> (3S)-3-Hydroxyadipyl-CoA  (cytosol)
   Genes: WP_093415887.1 or WP_093416470.1 or WP_093420517.1

32. 3-hydroxyadipyl-CoA dehydrogenase (NAD+) (HADPCOADH3), EC 1.1.1.35
   (3S)-3-Hydroxyadipyl-CoA + NAD+ <=> H+ + NADH + 3-Oxoadipyl-CoA  (cytosol)
   Genes: WP_093423413.1

33. Acetyl-CoA:hexanoate-CoA transferase (HXCT), EC 2.8.3.8
   Acetyl-CoA + Hexanoate (n-C6:0) => Acetate + Hexanoyl-CoA (n-C6:0CoA)  (cytosol)
   Genes: WP_093415935.1 and WP_093415936.1

34. Aldehyde dehydrogenase (propanal, NADP) (ALDD3y)
   H2O + NADP+ + Propanal => 2 H+ + NADPH + Propionate (n-C3:0)  (cytosol)
   Genes: WP_093421728.1

35. Propionate kinase (PPAKr), EC 2.7.2.15
   ADP + Propanoyl phosphate <=> ATP + Propionate (n-C3:0)  (cytosol)
   Genes: WP_093415529.1 or WP_093416383.1

36. Allantoate amidohydrolase (ALLTAMH), EC 3.5.3.9
   Allantoate + 2 H+ + 2 H2O => CO2 + 2 Ammonium + (-)-Ureidoglycolate  (cytosol)
   Genes: WP_093413735.1

37. Altronate hydrolase (ALTRH), EC 4.2.1.7
   D-Altronate => 2-Dehydro-3-deoxy-D-gluconate + H2O  (cytosol)
   Genes: WP_093421963.1

38. 2-dehydro-3-deoxygluconokinase (DDGLK), EC 2.7.1.45
   2-Dehydro-3-deoxy-D-gluconate + ATP => 2-Dehydro-3-deoxy-D-gluconate 6-phosphate + ADP + H+  (cytosol)
   Genes: WP_093420443.1

39. Arginine deiminase (ARGDr), EC 3.5.3.6
   L-Arginine + H2O => L-Citrulline + Ammonium  (cytosol)
   Genes: WP_093414265.1 or WP_093419413.1

40. 3,5-cyclic-nucleotide phosphodiesterase (CDGUNPD)
   H2O + Cyclic diguanosine monophosphate => H+ + 5-Phosphoguanylyl(3->5)guanosine  (cytosol)
   Genes: WP_093413426.1 or WP_093415092.1 or WP_093415969.1 or WP_093420169.1 or WP_093420689.1 or WP_093424374.1

41. Cytidine hydrolase (CYTDH), EC 3.2.2.8
   Cytidine + H2O => Cytosine + D-Ribose  (cytosol)
   Genes: WP_093415636.1

42. Ribokinase (RBK), EC 2.7.1.15
   ATP + D-Ribose => ADP + H+ + Alpha-D-Ribose 5-phosphate  (cytosol)
   Genes: WP_093414739.1

43. D(-)-tartrate dehydratase (DTARTD), EC 4.2.1.81
   D-tartrate => H2O + Oxaloacetate  (cytosol)
   Genes: WP_093416574.1

44. 2-methylcitrate synthase (MCITS), EC 2.3.3.5
   H2O + Oxaloacetate + Propanoyl-CoA => 2-Methylcitrate + CoA + H+  (cytosol)
   Genes: WP_093418623.1

45. L-fucose isomerase (FCI), EC 5.3.1.3
   L-Fucose <=> L-fuculose  (cytosol)
   Genes: WP_093415110.1

46. L-fuculokinase (FCLK), EC 2.7.1.51
   ATP + L-fuculose => ADP + L-Fuculose 1-phosphate + H+  (cytosol)

47. L-fuculose 1-phosphate aldolase (FCLPA), EC 4.1.2.17
   L-Fuculose 1-phosphate <=> Dihydroxyacetone phosphate + L-Lactaldehyde  (cytosol)
   Genes: WP_093421489.1

48. Rhamnulose-1-phosphate aldolase (RMPA), EC 4.1.2.19
   L-Rhamnulose 1-phosphate <=> Dihydroxyacetone phosphate + L-Lactaldehyde  (cytosol)

49. Lactaldehyde dehydrogenase (LCADi), EC 1.2.1.22
   H2O + L-Lactaldehyde + NAD+ => 2 H+ + L-Lactate + NADH  (cytosol)
   Genes: WP_093413901.1 or WP_093417350.1 or WP_093421728.1 or WP_093422267.1

50. Lacaldehyde reductase (S-propane-1,2-diol forming) (LCARS), EC 1.1.1.77
   H+ + L-Lactaldehyde + NADH <=> (S)-Propane-1,2-diol + NAD+  (cytosol)
   Genes: WP_093416151.1 or WP_093419150.1

51. Fructose-1-phosphate kinase (FRUK), EC 2.7.1.56
   ATP + D-Fructose 1-phosphate => ADP + D-Fructose 1,6-bisphosphate + H+  (cytosol)
   Genes: WP_093417290.1

52. Galactarate dehydratase (GALCTD), EC 4.2.1.42
   D-Galactarate => 5-Dehydro-4-deoxy-D-glucarate + H2O  (cytosol)
   Genes: WP_093421963.1

53. 5-dehydro-4-deoxyglucarate aldolase (GLCRAL), EC 4.1.2.20
   5-Dehydro-4-deoxy-D-glucarate => 2-Hydroxy-3-oxopropanoate + Pyruvate  (cytosol)
   Genes: WP_093418087.1

54. Hydroxypyruvate isomerase (HPYRI), EC 5.3.1.22
   Hydroxypyruvate <=> 2-Hydroxy-3-oxopropanoate  (cytosol)
   Genes: WP_093414081.1 or WP_093417829.1

55. Tartronate semialdehyde reductase (TRSARr), EC 1.1.1.60
   2-Hydroxy-3-oxopropanoate + H+ + NADH <=> (R)-Glycerate + NAD+  (cytosol)
   Genes: WP_093415879.1 or WP_093417832.1

56. Galactonate dehydratase (GALCTND), EC 4.2.1.6
   D-Galactonate => 2-Dehydro-3-deoxy-D-galactonate + H2O  (cytosol)
   Genes: WP_093420439.1

57. 2-dehydro-3-deoxygalactonokinase (DDGALK), EC 2.7.1.58
   2-Dehydro-3-deoxy-D-galactonate + ATP => 2-Dehydro-3-deoxy-D-galactonate 6-phosphate + ADP + H+  (cytosol)

58. Glucarate dehydratase (GLCRD), EC 4.2.1.40
   D-Glucarate => 5-Dehydro-4-deoxy-D-glucarate + H2O  (cytosol)
   Genes: WP_093421746.1

59. Glucuronate isomerase (D-glucuronate) (GUI1), EC 5.3.1.12
   D-Glucuronate <=> D-Fructuronate  (cytosol)

60. Mannonate oxidoreductase (MANAO), EC 1.1.1.57
   D-Mannonate + NAD+ <=> D-Fructuronate + H+ + NADH  (cytosol)
   Genes: WP_093418744.1

61. Glucuronate isomerase (D-galacturonate) (GUI2), EC 5.3.1.12
   D-Galacturonate <=> D-Tagaturonate  (cytosol)

62. Tagaturonate reductase (TAGURr), EC 1.1.1.58
   D-Altronate + NAD+ <=> H+ + NADH + D-Tagaturonate  (cytosol)

63. Hydroxypyruvate reductase (NADH) (HPYRRx), EC 1.1.1.81
   H+ + Hydroxypyruvate + NADH => (R)-Glycerate + NAD+  (cytosol)
   Genes: WP_093412970.1 or WP_093423594.1

64. L-idonate 5-dehydrogenase (IDOND), EC 1.1.1.366
   5-Dehydro-D-gluconate + H+ + NADH <=> L-Idonate + NAD+  (cytosol)
   Genes: WP_093420556.1

65. L-indonate 5-dehydrogenase (NADP) (IDOND2), EC 1.1.1.264
   5-Dehydro-D-gluconate + H+ + NADPH => L-Idonate + NADP+  (cytosol)
   Genes: WP_093420556.1

66. Ketoinositol reductase (INOSR)
   Myo-Inositol + NADP+ <=> H+ + NADPH + 2-Inosose  (cytosol)
   Genes: WP_093417488.1 or WP_093420270.1

67. B-galactosidase (LACZ), EC 3.2.1.23
   H2O + Lactose => D-Galactose + D-Glucose  (cytosol)
   Genes: WP_093420584.1 or WP_093422679.1

68. Galactokinase (GALKr), EC 2.7.1.6
   ATP + D-Galactose <=> ADP + Alpha-D-Galactose 1-phosphate + H+  (cytosol)
   Genes: WP_093416590.1

69. UDPglucose--hexose-1-phosphate uridylyltransferase (UGLT), EC 2.7.7.12
   Alpha-D-Galactose 1-phosphate + UDPglucose <=> D-Glucose 1-phosphate + UDPgalactose  (cytosol)
   Genes: WP_093415258.1

70. Maltodextrin phosphorylase (maltopentaose) (MLTP1), EC 2.4.1.1
   Maltopentaose + Phosphate <=> D-Glucose 1-phosphate + Maltotetraose  (cytosol)

71. Maltodextrin phosphorylase (maltohexaose) (MLTP2), EC 2.4.1.1
   Maltohexaose + Phosphate <=> D-Glucose 1-phosphate + Maltopentaose  (cytosol)

72. Maltodextrin phosphorylase (maltoheptaose) (MLTP3), EC 2.4.1.1
   Maltoheptaose + Phosphate <=> D-Glucose 1-phosphate + Maltohexaose  (cytosol)

73. Phosphoglucomutase (PGMT), EC 5.4.2.5
   D-Glucose 1-phosphate <=> D-Glucose 6-phosphate  (cytosol)
   Genes: WP_093420068.1

74. Alpha,alpha-trehalose-phosphate synthase (UDP-forming) (TRE6PS), EC 2.4.1.15
   D-Glucose 6-phosphate + UDPglucose => H+ + Alpha,alpha'-Trehalose 6-phosphate + UDP  (cytosol)
   Genes: WP_093415530.1

75. Trehalose-phosphatase (TRE6PP), EC 3.1.3.12
   H2O + Alpha,alpha'-Trehalose 6-phosphate => Phosphate + Trehalose  (cytosol)
   Genes: WP_093415529.1

76. Alpha,alpha-trehalase (TREH), EC 3.2.1.28
   H2O + Trehalose => 2 D-Glucose  (cytosol)

77. Xylose isomerase (XYLI2), EC 5.3.1.5
   D-Glucose <=> D-Fructose  (cytosol)
   Genes: WP_093422775.1

78. Hexokinase (D-fructose:ATP) (HEX7), EC 2.7.1.4
   ATP + D-Fructose => ADP + D-Fructose 6-phosphate + H+  (cytosol)
   Genes: WP_093415382.1

79. Mannose-6-phosphate isomerase (MAN6PI), EC 5.3.1.8
   D-Mannose 6-phosphate <=> D-Fructose 6-phosphate  (cytosol)
   Genes: WP_093413774.1 or WP_093414611.1

80. Maltodextrin glucosidase (maltotetraose) (MLTG2)
   H2O + Maltotetraose => D-Glucose + Maltotriose  (cytosol)

81. Maltodextrin glucosidase (maltotriose) (MLTG1), EC 3.2.1.20
   H2O + Maltotriose => D-Glucose + Maltose  (cytosol)

82. UDPglucose 4-epimerase (UDPG4E), EC 5.1.3.2
   UDPglucose <=> UDPgalactose  (cytosol)
   Genes: WP_093413037.1 or WP_093414354.1 or WP_093416593.1 or WP_093420223.1 or WP_093421895.1 or WP_093422283.1

83. B-galactosidase (LACZpp), EC 3.2.1.23
   H2O + Lactose => D-Galactose + D-Glucose  (periplasm)
   Genes: WP_093422679.1

84. Malate decarboxylating oxidoreductase (decarboxylating) (MALDDH), EC 1.1.1.83
   D-Malate + NAD+ => CO2 + NADH + Pyruvate  (cytosol)
   Genes: WP_093421322.1

85. Methylmalonyl-CoA mutase (MMM2), EC 5.4.99.2
   Succinyl-CoA => (R)-Methylmalonyl-CoA  (cytosol)
   Genes: WP_093415697.1 or (WP_093412997.1 and WP_093412999.1)

86. Methylmalonyl-CoA epimerase (MME), EC 5.1.99.1
   (R)-Methylmalonyl-CoA <=> (S)-Methylmalonyl-CoA  (cytosol)
   Genes: WP_093413584.1 or WP_093413703.1

87. D-mannonate hydrolyase (MNNH), EC 4.2.1.8
   D-Mannonate => 2-Dehydro-3-deoxy-D-gluconate + H2O  (cytosol)

88. Phosphoglycolate phosphatase (PGLYCP), EC 3.1.3.18
   2-Phosphoglycolate + H2O => Glycolate + Phosphate  (cytosol)
   Genes: WP_093413476.1 or WP_093415547.1 or WP_093418181.1 or WP_093421759.1

89. Glycolate oxidase (GLYCTO2)
   Glycolate + Ubiquinone-8 => Glyoxylate + Ubiquinol-8  (cytosol)
   Genes: WP_093422473.1 or (WP_093413697.1 and WP_093413699.1 and WP_093413700.1)

90. Glycolate oxidase (GLYCTO3)
   Glycolate + Menaquinone 8 => Glyoxylate + Menaquinol 8  (cytosol)
   Genes: WP_093422473.1 or (WP_093413697.1 and WP_093413699.1 and WP_093413700.1)

91. Glycolate oxidase (GLYCTO4)
   2-Demethylmenaquinone 8 + Glycolate => 2-Demethylmenaquinol 8 + Glyoxylate  (cytosol)
   Genes: WP_093422473.1 or (WP_093413697.1 and WP_093413699.1 and WP_093413700.1)

92. Phosphomannomutase (PMANM), EC 5.4.2.8
   D-Mannose 1-phosphate <=> D-Mannose 6-phosphate  (cytosol)
   Genes: WP_093413778.1 or WP_093413881.1 or WP_093414685.1

93. Mannose 6-phosphate phosphatase (MN6PP)
   H2O + D-Mannose 6-phosphate => D-Mannose + Phosphate  (cytosol)
   Genes: WP_093421414.1

94. Hexokinase (D-mannose:ATP) (HEX4), EC 2.7.1.7
   ATP + D-Mannose => ADP + H+ + D-Mannose 6-phosphate  (cytosol)

95. Phosphopentomutase 2 (deoxyribose) (PPM2), EC 5.4.2.7
   2-Deoxy-D-ribose 1-phosphate <=> 2-Deoxy-D-ribose 5-phosphate  (cytosol)

96. Deoxyribose-phosphate aldolase (DRPA), EC 4.1.2.4
   2-Deoxy-D-ribose 5-phosphate => Acetaldehyde + Glyceraldehyde 3-phosphate  (cytosol)
   Genes: WP_093413899.1

97. Phosphate acetyltransferase (PTA2), EC 2.3.1.8
   Phosphate + Propanoyl-CoA => CoA + Propanoyl phosphate  (cytosol)

98. L-rhamnose isomerase (RMI), EC 5.3.1.14
   L-Rhamnose <=> L-Rhamnulose  (cytosol)
   Genes: WP_093421603.1

99. Rhamnulokinase (RMK), EC 2.7.1.5
   ATP + L-Rhamnulose => ADP + H+ + L-Rhamnulose 1-phosphate  (cytosol)
   Genes: WP_093421598.1

100. Taurine dioxygenase (TAUDO), EC 1.14.11.17
   2-Oxoglutarate + O2 + Taurine => Aminoacetaldehyde + CO2 + H+ + Sulfite + Succinate  (cytosol)
   Genes: WP_093419179.1 or WP_093420487.1

101. Uridine hydrolase (URIH), EC 3.2.2.3
   H2O + Uridine => D-Ribose + Uracil  (cytosol)
   Genes: WP_093415636.1

102. 3-methyl-2-oxobutanoate dehydrogenase (ferredoxin) (VOR2b)
   3-Methyl-2-oxobutanoate + CoA + Ferredoxin (oxidized form 4:2) <=> CO2 + H+ + Isobutyryl-CoA + Ferredoxin (reduced form 4:2)  (cytosol)

103. 3-methyl-2-oxopentanoate dehydrogenase (ferredoxin) (VOR3b)
   (S)-3-Methyl-2-oxopentanoate + CoA + Ferredoxin (oxidized form 4:2) <=> CO2 + H+ + 2-Methylbutanoyl-CoA + Ferredoxin (reduced form 4:2)  (cytosol)

104. Xylose isomerase (XYLI1), EC 5.3.1.5
   D-Xylose <=> D-Xylulose  (cytosol)
   Genes: WP_093422775.1

105. Xylulokinase (XYLK), EC 2.7.1.17
   ATP + D-Xylulose => ADP + H+ + D-Xylulose 5-phosphate  (cytosol)
   Genes: WP_093421483.1 or WP_093422197.1 or WP_093422773.1

106. Formyl-CoA Transferase (FORCT), EC 2.8.3.16
   Formyl-CoA + Oxalate <=> Formate + Oxalyl-CoA  (cytosol)
   Genes: WP_093418500.1

107. Oxalyl-CoA decarboxylase (OXCDC), EC 4.1.1.8
   H+ + Oxalyl-CoA => CO2 + Formyl-CoA  (cytosol)

Genes: WP_093415915.1, WP_093421636.1, WP_093416107.1, WP_093416445.1, WP_093417480.1, WP_093415634.1, WP_093419892.1, WP_093421730.1, WP_093417350.1, WP_093418628.1, WP_093421738.1, WP_093415960.1, WP_093413901.1, WP_093421509.1, WP_093421728.1, WP_093422267.1, WP_093422485.1, WP_093413735.1, WP_093421963.1, WP_093414265.1, WP_093419413.1, WP_093415935.1, WP_093415936.1, WP_093413426.1, WP_093415092.1, WP_093415969.1, WP_093420169.1, WP_093420689.1, WP_093424374.1, WP_093415636.1, WP_093420443.1, WP_093415887.1, WP_093416470.1, WP_093420517.1, WP_093417471.1, WP_093417765.1, WP_093413899.1, WP_093416574.1, WP_093415110.1, WP_093421489.1, WP_093418500.1, WP_093417290.1, WP_093420439.1, WP_093416590.1, WP_093418087.1, WP_093421746.1, WP_093416796.1, WP_093422473.1, WP_093413697.1, WP_093413699.1, WP_093413700.1, WP_093413857.1, WP_093423413.1, WP_093415382.1, WP_093415909.1, WP_093415912.1, WP_093414081.1, WP_093417829.1, WP_093412970.1, WP_093423594.1, WP_093420556.1, WP_093417488.1, WP_093420270.1, WP_093420584.1, WP_093422679.1, WP_093416151.1, WP_093419150.1, WP_093421322.1, WP_093413774.1, WP_093414611.1, WP_093418744.1, WP_093418623.1, WP_093413584.1, WP_093413703.1, WP_093415697.1, WP_093412997.1, WP_093412999.1, WP_093421414.1, WP_093422454.1, WP_093413660.1, WP_093415051.1, WP_093423411.1, WP_093413651.1, WP_093413656.1, WP_093413658.1, WP_093414022.1, WP_093414671.1, WP_093413661.1, WP_093418637.1, WP_093413476.1, WP_093415547.1, WP_093418181.1, WP_093421759.1, WP_093420068.1, WP_093413778.1, WP_093413881.1, WP_093414685.1, WP_093415529.1, WP_093416383.1, WP_093414739.1, WP_093421603.1, WP_093421598.1, WP_093419179.1, WP_093420487.1, WP_093415530.1, WP_093415879.1, WP_093417832.1, WP_093413037.1, WP_093414354.1, WP_093416593.1, WP_093420223.1, WP_093421895.1, WP_093422283.1, WP_093415258.1, WP_093422775.1, WP_093421483.1, WP_093422197.1, WP_093422773.1